Organism: Secale cereale
Source: MapMan bin assignment (PLAZA 5.0)

Kinase (1):
GWHGASIY007130

MapMan bin: Cellular respiration > pyruvate oxidation > mitochondrial pyruvate dehydrogenase complex > regulation
Identifier: 2.2.1.4
Parent bin: Cellular respiration > pyruvate oxidation > mitochondrial pyruvate dehydrogenase complex
Child terms with annotated genes: Cellular respiration > pyruvate oxidation > mitochondrial pyruvate dehydrogenase complex > regulation > pyruvate dehydrogenase kinase (1)
